Responses to stimuli: abiotic stimuli and stresses

Organism: Chlamydomonas reinhardtii
Source: Plant Reactome R-CRE-8932729; GO: response to stimulus (GO:0050896)

Inferred computationally, by protein orthology, from the curated rice pathway; names of forms and residue numbers follow that pathway's proteins.

Sub-pathways:
- Response to phosphate deficiency
- Response to Drought
- Response to heavy metals
- Response to salinity
- Gravitropism under normal or artificial gravity environments

Genes (sub-pathways included) (27): CHLRE_02g073900v5, CHLRE_02g073950v5, CHLRE_02g075050v5, CHLRE_02g141250v5, CHLRE_03g144707v5, CHLRE_03g149650v5, CHLRE_03g185250v5, CHLRE_03g188250v5, CHLRE_04g228650v5, CHLRE_06g270100v5, CHLRE_06g278210v5, CHLRE_06g282000v5, CHLRE_06g289850v5, CHLRE_07g321951v5, CHLRE_08g385050v5, CHLRE_10g436050v5, CHLRE_10g444700v5, CHLRE_10g466350v5, CHLRE_13g567950v5, CHLRE_13g605150v5, CHLRE_16g663800v5, CHLRE_16g686750v5, CHLRE_16g686800v5, CHLRE_16g686850v5, CHLRE_17g707700v5, CHLRE_17g721500v5, CHLRE_17g745447v5
Oryza sativa Japonica Group genes: RBOHE, RBOHF